Pathway: Mismatch repair - Nocardioides bizhenqiangii
KEGG pathway nbi03430
Organism: Nocardioides bizhenqiangii (Prokaryotes > Bacteria > Actinomycetota > Nocardioides)
Projected from a reference pathway through KEGG orthologs, so not all of it need apply to this organism.
Only part of this genome's gene assignments is listed here.
Class: Genetic Information Processing > Replication and repair

Genes:
  ligA (SHK19_06685): (GenBank) NAD-dependent DNA ligase LigA [K01972; EC 6.5.1.2]
  dnaE (SHK19_13595): (GenBank) DNA polymerase III subunit alpha [K02337; EC 2.7.7.7]
  dnaN (SHK19_00010): (GenBank) DNA polymerase III subunit beta [K02338; EC 2.7.7.7]
  holA (SHK19_08100): (GenBank) DNA polymerase III subunit delta [K02340; EC 2.7.7.7]
  SHK19_01095: DNA polymerase III subunit delta' [K02341; EC 2.7.7.7]
  SHK19_13995: DEDD exonuclease domain-containing protein [K02342; EC 2.7.7.7]
  SHK19_01195: DNA polymerase III subunit gamma and tau [K02343; EC 2.7.7.7]
  xseA (SHK19_17675): (GenBank) exodeoxyribonuclease VII large subunit [K03601; EC 3.1.11.6]
  SHK19_17680: exodeoxyribonuclease VII small subunit [K03602; EC 3.1.11.6]
  SHK19_15805: ATP-dependent DNA helicase UvrD2 [K03657; EC 5.6.2.4]
  SHK19_15830: ATP-dependent DNA helicase [K03657; EC 5.6.2.4]
  pcrA (SHK19_17125): (GenBank) DNA helicase PcrA [K03657; EC 5.6.2.4]
